Clusters of the STRING functional association network
Organism: Nicotiana tabacum

Integrase core domain, and Reverse transcriptase, RNA-dependent DNA polymerase: LOC107762549, LOC107768575, LOC107782295, LOC107809227, LOC107811963, LOC107818968, LOC107825012, LOC107825082
Reverse transcriptase, RNA-dependent DNA polymerase, and GAG-pre-integrase domain: LOC107771645, LOC107772940, LOC107774997, LOC107776368, LOC107792827, LOC107793230, LOC107795068, LOC107799359, LOC107805867, LOC107810113, LOC107830840
GAG-pre-integrase domain, and Reverse transcriptase, RNA-dependent DNA polymerase: LOC107771645, LOC107774997, LOC107776368, LOC107792827, LOC107799359, LOC107810113
Uncharacterized: LOC107778521, LOC107780652, LOC107785693, LOC107812207, LOC107819340
GAG-pre-integrase domain, and Reverse transcriptase, RNA-dependent DNA polymerase: LOC107769240, LOC107799560, LOC107799738, LOC107806646, LOC107810237
Uncharacterized: LOC107760652, LOC107768569, LOC107772541, LOC107791066, LOC107797364, LOC107815446, LOC107826137
Mixed, incl. Reverse transcriptase (RNA-dependent DNA polymerase), and DNA/RNA polymerase superfamily: LOC107763274, LOC107764524, LOC107765215, LOC107765430, LOC107765310, LOC107765379, LOC107781607, LOC107782749, LOC107788768, LOC107790323, LOC107793409, LOC107795125, LOC107795559, LOC107797957, LOC107798445, LOC107803343, LOC107804591, LOC107807742, LOC107817710
Mixed, incl. GAG-pre-integrase domain, and Reverse transcriptase, RNA-dependent DNA polymerase: LOC107763274, LOC107765215, LOC107765430, LOC107765310, LOC107765379, LOC107793409, LOC107795125, LOC107795559, LOC107797957, LOC107798445, LOC107803343, LOC107804591, LOC107807742
Mixed, incl. GAG-pre-integrase domain, and Reverse transcriptase, RNA-dependent DNA polymerase: LOC107763274, LOC107765310, LOC107765379, LOC107793409, LOC107798445, LOC107804591, LOC107807742
Uncharacterized: LOC107765215, LOC107765430, LOC107795125, LOC107795559, LOC107797957, LOC107803343
Uncharacterized: LOC107764524, LOC107781607, LOC107782749, LOC107788768, LOC107790323, LOC107817710
Mixed, incl. GAG-pre-integrase domain, and Reverse transcriptase, RNA-dependent DNA polymerase: LOC107761195, LOC107777953, LOC107785779, LOC107789921, LOC107812556, LOC107824890, LOC107827300, LOC107831529
Reverse transcriptase, RNA-dependent DNA polymerase: LOC107760790, LOC107763821, LOC107764382, LOC107764447, LOC107791796, LOC107799683, LOC107810321, LOC107810492, LOC107811363, LOC107816475, LOC107822256, LOC107823837, LOC107825288
Reverse transcriptase, RNA-dependent DNA polymerase: LOC107764382, LOC107791796, LOC107810492, LOC107822256, LOC107823837
Reverse transcriptase (RNA-dependent DNA polymerase): LOC107762975, LOC107787745, LOC107797169, LOC107822764, LOC107826397
Mixed, incl. Reverse transcriptase, RNA-dependent DNA polymerase: LOC107760888, LOC107768125, LOC107793259, LOC107802197, LOC107803340, LOC107804916
Reverse transcriptase (RNA-dependent DNA polymerase): LOC107773256, LOC107794819, LOC107821986, LOC107828675, LOC107831933
Mixed, incl. Domain of unknown function (DUF4219), and Reverse transcriptase, RNA-dependent DNA polymerase: LOC107763632, LOC107770645, LOC107779457, LOC107791057, LOC107791795, LOC107796344, LOC107805613, LOC107812720, LOC107817324, LOC107818574, LOC107831854
Mixed, incl. Domain of unknown function (DUF4219), and DDE transposase retroviral integrase sub-family: LOC107770645, LOC107779457, LOC107796344, LOC107817324, LOC107831854
Reverse transcriptase, RNA-dependent DNA polymerase, and GAG-pre-integrase domain: LOC107761209, LOC107768221, LOC107770283, LOC107772295, LOC107774323, LOC107779403, LOC107783270, LOC107789823, LOC107799466, LOC107801963, LOC107826494, LOC107831444
GAG-pre-integrase domain, and Reverse transcriptase, RNA-dependent DNA polymerase: LOC107768221, LOC107770283, LOC107774323, LOC107799466, LOC107831444
Uncharacterized: LOC107761209, LOC107772295, LOC107779403, LOC107789823, LOC107801963
Uncharacterized: LOC107766735, LOC107794609, LOC107797568, LOC107802515, LOC107816489
Mixed, incl. Domain of unknown function (DUF4219), and GAG-pre-integrase domain: LOC107762913, LOC107765092, LOC107776339, LOC107786000, LOC107788574, LOC107825324
Reverse transcriptase, RNA-dependent DNA polymerase: LOC107760159, LOC107760358, LOC107762204, LOC107765224, LOC107776200, LOC107778522, LOC107786079, LOC107792254, LOC107808587, LOC107828325
Reverse transcriptase, RNA-dependent DNA polymerase: LOC107760159, LOC107760358, LOC107762204, LOC107808587, LOC107828325
Mixed, incl. Rescue of stalled ribosome, and Zinc finger, C2HC5-type: LOC107762143, LOC107762200, LOC107764544, LOC107764711, LOC107765826, LOC107771980, LOC107779257, LOC107781168, LOC107785887, LOC107789211, LOC107792447, LOC107793007, LOC107797902, LOC107799042, LOC107801564, LOC107802960, LOC107807446, LOC107813118, LOC107815732, LOC107818486, LOC107820607, LOC107826956, LOC107830105
RQC complex, and ZN598/Hel2, RING finger: LOC107762200, LOC107764544, LOC107781168, LOC107785887, LOC107789211, LOC107792447, LOC107799042, LOC107801564, LOC107802960, LOC107807446, LOC107820607, LOC107830105
Reverse transcriptase, RNA-dependent DNA polymerase: LOC107787924, LOC107790391, LOC107801782, LOC107810171, LOC107810606, LOC107818273
Reverse transcriptase, RNA-dependent DNA polymerase: LOC107759292, LOC107791322, LOC107797687, LOC107810977, LOC107812042, LOC107817962
Mixed, incl. Reverse transcriptase, RNA-dependent DNA polymerase: LOC107773803, LOC107779129, LOC107804784, LOC107808966, LOC107817990, LOC107819813
RQC complex: LOC107785887, LOC107792447, LOC107799042, LOC107801564, LOC107820607, LOC107830105
Mixed, incl. Pyridoxamine 5-phosphate oxidase, Alr4036 family, FMN-binding domain, and Reverse transcriptase (RNA-dependent DNA polymerase): LOC107760758, LOC107761168, LOC107761303, LOC107774835, LOC107776060, LOC107776558, LOC107776890, LOC107780031, LOC107780644, LOC107781309, LOC107781830, LOC107783699, LOC107793900, LOC107794432, LOC107794607, LOC107801299, LOC107807227, LOC107808481, LOC107810042, LOC107811227, LOC107813988, LOC107817920, LOC107828489, LOC107830672, LOC107830998, LOC107831356, LOC107831409
Mixed, incl. Pyridoxamine 5-phosphate oxidase, Alr4036 family, FMN-binding domain, and Reverse transcriptase (RNA-dependent DNA polymerase): LOC107760758, LOC107761168, LOC107761303, LOC107774835, LOC107776060, LOC107776558, LOC107776890, LOC107780031, LOC107780644, LOC107781830, LOC107793900, LOC107794432, LOC107794607, LOC107801299, LOC107808481, LOC107810042, LOC107811227, LOC107828489, LOC107830672, LOC107831409
Mixed, incl. Reverse transcriptase, RNA-dependent DNA polymerase: LOC107760758, LOC107774835, LOC107780031, LOC107794432, LOC107801299, LOC107810042
Mixed, incl. Reverse transcriptase (RNA-dependent DNA polymerase): LOC107761168, LOC107776060, LOC107776558, LOC107776890, LOC107808481, LOC107830672, LOC107831409
Mixed, incl. Reverse transcriptase, RNA-dependent DNA polymerase: LOC107781309, LOC107783699, LOC107813988, LOC107817920, LOC107830998, LOC107831356
Mixed, incl. Reverse transcriptase (RNA-dependent DNA polymerase): LOC107761614, LOC107769369, LOC107772336, LOC107772405, LOC107772776, LOC107776340, LOC107777398, LOC107777502, LOC107778567, LOC107781384, LOC107782835, LOC107785609, LOC107786635, LOC107794616, LOC107795743, LOC107798980, LOC107800904, LOC107801950, LOC107804848, LOC107806156, LOC107810299, LOC107814368, LOC107816772, LOC107817022, LOC107818165, LOC107819430, LOC107827997
Mixed, incl. Reverse transcriptase (RNA-dependent DNA polymerase): LOC107761614, LOC107772336, LOC107772405, LOC107772776, LOC107776340, LOC107777398, LOC107777502, LOC107778567, LOC107781384, LOC107782835, LOC107785609, LOC107786635, LOC107794616, LOC107795743, LOC107800904, LOC107801950, LOC107804848, LOC107816772, LOC107817022, LOC107818165, LOC107819430, LOC107827997
Reverse transcriptase (RNA-dependent DNA polymerase): LOC107772336, LOC107772776, LOC107778567, LOC107782835, LOC107786635, LOC107794616, LOC107795743, LOC107800904, LOC107801950, LOC107816772, LOC107817022, LOC107818165
